Phenylalanine metabolism - Sagittula sp. MA-2
KEGG pathway sagz00360
Organism: Sagittula sp. MA-2 (Prokaryotes > Bacteria > Alphaproteobacteria > Sagittula)
Projected from a reference pathway through KEGG orthologs, so not all of it need apply to this organism.
Class: Metabolism > Amino acid metabolism

Phenylacetate degradation, phenylaxetate => acetyl-CoA/succinyl-CoA (module M00878, partly present)
(1) Phenylacetic acid => Phenylacetyl-CoA. ATP + Phenylacetic acid + CoA <=> AMP + Diphosphate + Phenylacetyl-CoA (R02539, EC 6.2.1.30). Catalysed by phenylacetate-CoA ligase: paaF (QNI11_20025), QNI11_26030.
(2) Phenylacetyl-CoA => 2-(1,2-Epoxy-1,2-dihydrophenyl)acetyl-CoA. Phenylacetyl-CoA + Oxygen + NADPH + H+ <=> 2-(1,2-Epoxy-1,2-dihydrophenyl)acetyl-CoA + H2O + NADP+ (R09838, EC 1.14.13.149). Catalysed by ring-1,2-phenylacetyl-CoA epoxidase subunit PaaA: paaA (QNI11_04365); ring-1,2-phenylacetyl-CoA epoxidase subunit PaaB: paaB (QNI11_04370); ring-1,2-phenylacetyl-CoA epoxidase subunit PaaC: paaC (QNI11_04375); ring-1,2-phenylacetyl-CoA epoxidase subunit PaaD: paaJ (QNI11_04380); ring-1,2-phenylacetyl-CoA epoxidase subunit PaaE: QNI11_04385.
(3) 2-(1,2-Epoxy-1,2-dihydrophenyl)acetyl-CoA <=> 2-Oxepin-2(3H)-ylideneacetyl-CoA (R09837, EC 5.3.3.18). Catalysed by 2-(1,2-epoxy-1,2-dihydrophenyl)acetyl-CoA isomerase: QNI11_09070, QNI11_25905.
(4) 2-Oxepin-2(3H)-ylideneacetyl-CoA => 3-Oxo-5,6-dehydrosuberyl-CoA semialdehyde. 2-Oxepin-2(3H)-ylideneacetyl-CoA + H2O <=> 3-Oxo-5,6-dehydrosuberyl-CoA semialdehyde (R09836, EC 3.3.2.12). Catalysed by oxepin-CoA hydrolase / 3-oxo-5,6-dehydrosuberyl-CoA semialdehyde dehydrogenase: paaZ (QNI11_20040).
(5) 3-Oxo-5,6-dehydrosuberyl-CoA semialdehyde => 3-Oxo-5,6-dehydrosuberyl-CoA. 3-Oxo-5,6-dehydrosuberyl-CoA semialdehyde + NADP+ + H2O <=> 3-Oxo-5,6-dehydrosuberyl-CoA + NADPH + H+ (R09820, EC 1.2.1.91). Catalysed by oxepin-CoA hydrolase / 3-oxo-5,6-dehydrosuberyl-CoA semialdehyde dehydrogenase: paaZ.
(6) 3-Oxo-5,6-dehydrosuberyl-CoA => 5-Carboxy-2-pentenoyl-CoA. 3-Oxo-5,6-dehydrosuberyl-CoA + CoA <=> 5-Carboxy-2-pentenoyl-CoA + Acetyl-CoA (R09839, EC 2.3.1.223). Catalysed by 2-(1,2-epoxy-1,2-dihydrophenyl)acetyl-CoA isomerase: QNI11_09070, QNI11_25905.
(7) 5-Carboxy-2-pentenoyl-CoA => (3S)-3-Hydroxyadipyl-CoA. Reaction R06942. No gene is listed for this step.
(8) (3S)-3-Hydroxyadipyl-CoA => 3-Oxoadipyl-CoA. (3S)-3-Hydroxyadipyl-CoA + NAD+ <=> 3-Oxoadipyl-CoA + NADH + H+ (R06941, EC 1.1.1.157). Catalysed by 3-hydroxybutyryl-CoA dehydrogenase: QNI11_00240.
(9) 3-Oxoadipyl-CoA => Succinyl-CoA. Reaction R00829. No gene is listed for this step.

Further reactions
* trans-Cinnamate => cis-3-(3-Carboxyethenyl)-3,5-cyclohexadiene-1,2-diol. trans-Cinnamate + Oxygen + NADH + H+ <=> cis-3-(3-Carboxyethenyl)-3,5-cyclohexadiene-1,2-diol + NAD+ (R06783, EC 1.14.12.19). Catalysed by 3-phenylpropionate/trans-cinnamate dioxygenase ferredoxin reductase component: QNI11_02330, QNI11_26370; 3-phenylpropionate/trans-cinnamate dioxygenase ferredoxin component: QNI11_26435.
* trans-3-Hydroxycinnamate => trans-2,3-Dihydroxycinnamate. trans-3-Hydroxycinnamate + Oxygen + NADH + H+ <=> trans-2,3-Dihydroxycinnamate + H2O + NAD+ (R06787, EC 1.14.13.127). Catalysed by 3-(3-hydroxy-phenyl)propionate hydroxylase: QNI11_13730.
* 3-(3-Hydroxyphenyl)propanoic acid => 3-(2,3-Dihydroxyphenyl)propanoate. 3-(3-Hydroxyphenyl)propanoic acid + Oxygen + NADH + H+ <=> 3-(2,3-Dihydroxyphenyl)propanoate + H2O + NAD+ (R06786, EC 1.14.13.127). Catalysed by 3-(3-hydroxy-phenyl)propionate hydroxylase: QNI11_13730.
* Phenylpropanoate => cis-3-(Carboxy-ethyl)-3,5-cyclo-hexadiene-1,2-diol. Phenylpropanoate + Oxygen + NADH + H+ <=> cis-3-(Carboxy-ethyl)-3,5-cyclo-hexadiene-1,2-diol + NAD+ (R06782, EC 1.14.12.19). Catalysed by 3-phenylpropionate/trans-cinnamate dioxygenase ferredoxin reductase component: QNI11_02330, QNI11_26370; 3-phenylpropionate/trans-cinnamate dioxygenase ferredoxin component: QNI11_26435.
* Phenylacetyl-CoA => Phenylacetic acid. Phenylacetyl-CoA + H2O <=> Phenylacetic acid + CoA (R09840, EC 3.1.2.-). Catalysed by acyl-CoA thioesterase: paaI (QNI11_20035).
* Phenylpyruvate <=> L-Phenylalanine. L-Phenylalanine + 2-Oxoglutarate <=> Phenylpyruvate + L-Glutamate (R00694, EC 2.6.1.1, 2.6.1.9). Catalysed by aspartate aminotransferase: QNI11_01415, QNI11_24205; aspartate aminotransferase: QNI11_02085; histidinol-phosphate aminotransferase: QNI11_15850, hisC (QNI11_20985).
* Phenylpyruvate => 2-Hydroxyphenylacetate. Phenylpyruvate + Oxygen <=> 2-Hydroxyphenylacetate + CO2 (R01372, EC 1.13.11.27). Catalysed by 4-hydroxyphenylpyruvate dioxygenase: hppD (QNI11_07275).
* D-Phenylalanine <=> Phenylpyruvate. D-Phenylalanine + 2-Oxoglutarate <=> Phenylpyruvate + D-Glutamate (R01582, EC 2.6.1.21). Catalysed by D-alanine transaminase: QNI11_18080.
* 2-Phenylacetamide => Phenylacetic acid. 2-Phenylacetamide + H2O <=> Phenylacetic acid + Ammonia (R02540, EC 3.5.1.4). Catalysed by amidase: QNI11_02935, QNI11_08735, QNI11_18795.
* L-Phenylalanine => N-Acetyl-L-phenylalanine. Acetyl-CoA + L-Phenylalanine <=> CoA + N-Acetyl-L-phenylalanine (R00693, EC 2.3.1.53). Catalysed by L-phenylalanine/L-methionine N-acetyltransferase: QNI11_13350, QNI11_16460.
* L-Phenylalanine => 2-Phenylacetamide. L-Phenylalanine + Oxygen <=> 2-Phenylacetamide + CO2 (R00698, EC 1.11.1.21). Catalysed by catalase-peroxidase: katG (QNI11_16135).
* L-Phenylalanine => Phenethylamine. L-Phenylalanine <=> Phenethylamine + CO2 (R00699, EC 4.1.1.28). Catalysed by aromatic-L-amino-acid/L-tryptophan decarboxylase: QNI11_14990.
